Organism: Gordonia iterans. Proteins placed by automatic annotation (unreviewed entries).

Sub-pathway: GMP from XMP (L-Gln route)
Step 1 of 1: GMP synthase (glutamine-hydrolyzing) (EC 6.3.5.2). Genes: guaA (C6V83_06730, A0A2S0KEA5)
  XMP + L-glutamine + ATP + H2O = GMP + L-glutamate + AMP + diphosphate + 2 H(+) [RHEA:11680]

Pathway: GMP biosynthesis (purine metabolism) in Gordonia iterans.
